Regulon: GRMZM2G075499 targets
Species: Zea mays
Database: PlantRegMap
Family: LBD
Method: promoter motif matches that lie in conserved elements or pass the FunTFBS conservation filter

Targets with a functional binding site (FunTFBS) (5):
AC186412.4_FG011 AC196025.3_FG013 GRMZM2G105770 GRMZM2G173729 GRMZM2G467242

Targets with a motif in a conserved element (50):
GRMZM2G392524, GRMZM2G487197, GRMZM2G382413, GRMZM2G132971, GRMZM2G128577, GRMZM2G026746, GRMZM2G051912, GRMZM2G463493, GRMZM2G340756, GRMZM2G112954, GRMZM2G419901, GRMZM2G148180, GRMZM5G834128, GRMZM5G822187, GRMZM5G856076, GRMZM2G072107, GRMZM5G816609, GRMZM2G164848, GRMZM5G829831, GRMZM2G026881, GRMZM2G068176, GRMZM2G038674, GRMZM2G038073, GRMZM2G065971, GRMZM2G124409,
GRMZM2G068352, GRMZM2G065021, GRMZM2G049185, GRMZM2G134711, GRMZM5G892029, GRMZM2G128688, GRMZM2G014612, GRMZM2G342375, GRMZM2G010941, GRMZM2G111421, AC233893.1_FG003, GRMZM2G172487, AC211737.3_FG012, GRMZM2G152432, GRMZM2G172448, GRMZM2G017678, GRMZM2G396927, GRMZM5G865196, GRMZM2G020295, GRMZM2G177770, GRMZM2G065030, GRMZM5G854604, GRMZM5G849223, GRMZM2G114137, GRMZM2G078373
